# Purine metabolism - Rhodanobacter thiooxydans
KEGG pathway rth00230
Organism: Rhodanobacter thiooxydans (Prokaryotes > Bacteria > other Gammaproteobacteria > Rhodanobacter)
Genes are placed on KEGG's reference pathway by orthology. The organism may not use every step.
Class: Metabolism > Nucleotide metabolism

## De novo purine biosynthesis, PRPP + glutamine => IMP (module M00048, complete in this genome)
(1) 5-Phospho-alpha-D-ribose 1-diphosphate + L-Glutamine => 5-Phosphoribosylamine. 5-Phosphoribosylamine + Diphosphate + L-Glutamate <=> L-Glutamine + 5-Phospho-alpha-D-ribose 1-diphosphate + H2O (R01072, EC 2.4.2.14). Catalysed by amidophosphoribosyltransferase: purF (LRK53_08695).
(2) 5-Phosphoribosylamine => 5'-Phosphoribosylglycinamide. ATP + 5-Phosphoribosylamine + Glycine <=> ADP + Orthophosphate + 5'-Phosphoribosylglycinamide (R04144, EC 6.3.4.13). Catalysed by phosphoribosylamine---glycine ligase: purD (LRK53_02945).
(3) 5'-Phosphoribosylglycinamide => 5'-Phosphoribosyl-N-formylglycinamide. 10-Formyltetrahydrofolate + 5'-Phosphoribosylglycinamide <=> Tetrahydrofolate + 5'-Phosphoribosyl-N-formylglycinamide (R04325, EC 2.1.2.2). Catalysed by phosphoribosylglycinamide formyltransferase 1: purN (LRK53_15660). Alternatively: Formate + ATP + 5'-Phosphoribosylglycinamide <=> ADP + Orthophosphate + 5'-Phosphoribosyl-N-formylglycinamide (R06974, EC 6.3.1.21). Catalysed by phosphoribosylglycinamide formyltransferase 2: purT (LRK53_14035).
(4) 5'-Phosphoribosyl-N-formylglycinamide => 2-(Formamido)-N1-(5'-phosphoribosyl)acetamidine. ATP + 5'-Phosphoribosyl-N-formylglycinamide + L-Glutamine + H2O <=> ADP + Orthophosphate + 2-(Formamido)-N1-(5'-phosphoribosyl)acetamidine + L-Glutamate (R04463, EC 6.3.5.3). Catalysed by phosphoribosylformylglycinamidine synthase: purL (LRK53_05295).
(5) 2-(Formamido)-N1-(5'-phosphoribosyl)acetamidine => Aminoimidazole ribotide. ATP + 2-(Formamido)-N1-(5'-phosphoribosyl)acetamidine <=> ADP + Orthophosphate + Aminoimidazole ribotide (R04208, EC 6.3.3.1). Catalysed by phosphoribosylformylglycinamidine cyclo-ligase: purM (LRK53_15655).
(6) Aminoimidazole ribotide => 5-Carboxyamino-1-(5-phospho-D-ribosyl)imidazole. ATP + Aminoimidazole ribotide + HCO3- <=> ADP + Orthophosphate + 5-Carboxyamino-1-(5-phospho-D-ribosyl)imidazole (R07404, EC 6.3.4.18). Catalysed by 5-(carboxyamino)imidazole ribonucleotide synthase: LRK53_14785.
(7) 5-Carboxyamino-1-(5-phospho-D-ribosyl)imidazole <=> 1-(5-Phospho-D-ribosyl)-5-amino-4-imidazolecarboxylate (R07405, EC 5.4.99.18). Catalysed by 5-(carboxyamino)imidazole ribonucleotide mutase: purE (LRK53_14790).
(8) 1-(5-Phospho-D-ribosyl)-5-amino-4-imidazolecarboxylate <=> 1-(5'-Phosphoribosyl)-5-amino-4-(N-succinocarboxamide)-imidazole. ATP + 1-(5-Phospho-D-ribosyl)-5-amino-4-imidazolecarboxylate + L-Aspartate <=> ADP + Orthophosphate + 1-(5'-Phosphoribosyl)-5-amino-4-(N-succinocarboxamide)-imidazole (R04591, EC 6.3.2.6). Catalysed by phosphoribosylaminoimidazole-succinocarboxamide synthase: LRK53_04265.
(9) 1-(5'-Phosphoribosyl)-5-amino-4-(N-succinocarboxamide)-imidazole <=> 1-(5'-Phosphoribosyl)-5-amino-4-imidazolecarboxamide. 1-(5'-Phosphoribosyl)-5-amino-4-(N-succinocarboxamide)-imidazole <=> Fumarate + 1-(5'-Phosphoribosyl)-5-amino-4-imidazolecarboxamide (R04559, EC 4.3.2.2). Catalysed by adenylosuccinate lyase: purB (LRK53_09225).
(10) 1-(5'-Phosphoribosyl)-5-amino-4-imidazolecarboxamide => 1-(5'-Phosphoribosyl)-5-formamido-4-imidazolecarboxamide. 10-Formyltetrahydrofolate + 1-(5'-Phosphoribosyl)-5-amino-4-imidazolecarboxamide <=> Tetrahydrofolate + 1-(5'-Phosphoribosyl)-5-formamido-4-imidazolecarboxamide (R04560, EC 2.1.2.3). Catalysed by phosphoribosylaminoimidazolecarboxamide formyltransferase / IMP cyclohydrolase: purH (LRK53_01585).
(11) 1-(5'-Phosphoribosyl)-5-formamido-4-imidazolecarboxamide <=> IMP. IMP + H2O <=> 1-(5'-Phosphoribosyl)-5-formamido-4-imidazolecarboxamide (R01127, EC 3.5.4.10). Catalysed by phosphoribosylaminoimidazolecarboxamide formyltransferase / IMP cyclohydrolase: purH.

## Guanine ribonucleotide biosynthesis, IMP => GDP,GTP (module M00050, complete in this genome)
(1) IMP => Xanthosine 5'-phosphate. IMP + NAD+ + H2O <=> Xanthosine 5'-phosphate + NADH + H+ (R01130, EC 1.1.1.205). Catalysed by IMP dehydrogenase: guaB (LRK53_11160).
(2) Xanthosine 5'-phosphate => GMP. ATP + Xanthosine 5'-phosphate + Ammonia <=> AMP + Diphosphate + GMP (R01230, EC 6.3.5.2). Catalysed by GMP synthase (glutamine-hydrolysing): LRK53_01885, guaA (LRK53_11155). Alternatively: ATP + Xanthosine 5'-phosphate + L-Glutamine + H2O <=> AMP + Diphosphate + GMP + L-Glutamate (R01231, EC 6.3.5.2). Catalysed by GMP synthase (glutamine-hydrolysing): LRK53_01885, guaA.
(3) GMP <=> GDP. ATP + GMP <=> ADP + GDP (R00332, EC 2.7.4.8). Catalysed by guanylate kinase: gmk (LRK53_16785).
(4) GDP <=> GTP. ATP + GDP <=> ADP + GTP (R00330, EC 2.7.4.6). Catalysed by nucleoside-diphosphate kinase: ndk (LRK53_11200).

## Adenine ribonucleotide biosynthesis, IMP => ADP,ATP (module M00049, complete in this genome)
(1) IMP => N6-(1,2-Dicarboxyethyl)-AMP. GTP + IMP + L-Aspartate <=> GDP + Orthophosphate + N6-(1,2-Dicarboxyethyl)-AMP (R01135, EC 6.3.4.4). Catalysed by adenylosuccinate synthase: LRK53_09550.
(2) N6-(1,2-Dicarboxyethyl)-AMP => AMP. N6-(1,2-Dicarboxyethyl)-AMP <=> Fumarate + AMP (R01083, EC 4.3.2.2). Catalysed by adenylosuccinate lyase: purB.
(3) AMP <=> ADP. ATP + AMP <=> 2 ADP (R00127, EC 2.7.4.3). Catalysed by adenylate kinase: LRK53_01795.
(4) ADP <=> ATP. ATP + NDP <=> ADP + Nucleoside triphosphate (R00331, EC 2.7.4.6). Catalysed by nucleoside-diphosphate kinase: ndk.

## Deoxyribonucleotide biosynthesis, ADP/GDP/CDP/UDP => dATP/dGTP/dCTP/dUTP (module M00053, complete in this genome)
(1) ADP => dADP. dADP + Thioredoxin disulfide + H2O <=> Thioredoxin + ADP (R02017, EC 1.17.4.1). Catalysed by ribonucleoside-diphosphate reductase alpha chain: LRK53_08445, LRK53_17715; ribonucleoside-diphosphate reductase beta chain: LRK53_03355, LRK53_08440.
(2) dADP <=> dATP. ATP + dADP <=> ADP + dATP (R01137, EC 2.7.4.6). Catalysed by nucleoside-diphosphate kinase: ndk.
(3) New starting compound: GDP => dGDP. dGDP + Thioredoxin disulfide + H2O <=> GDP + Thioredoxin (R02019, EC 1.17.4.1). Catalysed by ribonucleoside-diphosphate reductase alpha chain: LRK53_08445, LRK53_17715; ribonucleoside-diphosphate reductase beta chain: LRK53_03355, LRK53_08440.
(4) dGDP <=> dGTP. ATP + dGDP <=> ADP + dGTP (R01857, EC 2.7.4.6). Catalysed by nucleoside-diphosphate kinase: ndk.
(5) New starting compound: CDP => dCDP. dCDP + Thioredoxin disulfide + H2O <=> Thioredoxin + CDP (R02024, EC 1.17.4.1). Catalysed by ribonucleoside-diphosphate reductase alpha chain: LRK53_08445, LRK53_17715; ribonucleoside-diphosphate reductase beta chain: LRK53_03355, LRK53_08440.
(6) dCDP => dCTP. ATP + dCDP <=> ADP + dCTP (R02326, EC 2.7.4.6). Catalysed by nucleoside-diphosphate kinase: ndk.
(7) New starting compound: UDP => dUDP. dUDP + Thioredoxin disulfide + H2O <=> Thioredoxin + UDP (R02018, EC 1.17.4.1). Catalysed by ribonucleoside-diphosphate reductase alpha chain: LRK53_08445, LRK53_17715; ribonucleoside-diphosphate reductase beta chain: LRK53_03355, LRK53_08440.
(8) dUDP => dUTP. ATP + dUDP <=> ADP + dUTP (R02331, EC 2.7.4.6). Catalysed by nucleoside-diphosphate kinase: ndk.

## Adenine ribonucleotide degradation, AMP => Urate (module M00958, partly present)
(1) AMP => IMP. Reaction R00181. No gene is listed for this step.
(2) IMP => Inosine. IMP + H2O <=> Inosine + Orthophosphate (R01126, EC 3.1.3.5). Catalysed by 5'-nucleotidase: LRK53_07955; 5'/3'-nucleotidase: surE (LRK53_12270).
(3) From the substrate of step 1: AMP => Adenosine. AMP + H2O <=> Adenosine + Orthophosphate (R00183, EC 3.1.3.5). Catalysed by 5'-nucleotidase: LRK53_07955; 5'/3'-nucleotidase: surE.
(4) Adenosine => Inosine. Adenosine + H2O <=> Inosine + Ammonia (R01560, EC 3.5.4.4). Catalysed by purine-nucleoside/S-methyl-5'-thioadenosine phosphorylase / adenosine deaminase: pgeF (LRK53_05050).
(5) Inosine <=> Hypoxanthine. Inosine + Orthophosphate <=> Hypoxanthine + alpha-D-Ribose 1-phosphate (R01863, EC 2.4.2.1). Catalysed by purine-nucleoside phosphorylase: deoD (LRK53_14670); purine-nucleoside/S-methyl-5'-thioadenosine phosphorylase / adenosine deaminase: pgeF.
(6) Hypoxanthine => Xanthine. Reaction R01768 or R01769. No gene is listed for this step.
(7) Xanthine => Urate. Reaction R02103 or R02107. No gene is listed for this step.

## Guanine ribonucleotide degradation, GMP => Urate (module M00959, partly present)
(1) GMP => Guanosine. GMP + H2O <=> Guanosine + Orthophosphate (R01227, EC 3.1.3.5). Catalysed by 5'-nucleotidase: LRK53_07955; 5'/3'-nucleotidase: surE.
(2) Guanosine <=> Guanine. Guanosine + Orthophosphate <=> Guanine + alpha-D-Ribose 1-phosphate (R02147, EC 2.4.2.1). Catalysed by purine-nucleoside phosphorylase: deoD; purine-nucleoside/S-methyl-5'-thioadenosine phosphorylase / adenosine deaminase: pgeF.
(3) Guanine => Xanthine. Reaction R01676. No gene is listed for this step.
(4) Xanthine => Urate. Reaction R02103 or R02107. No gene is listed for this step.

## Further reactions
D-Ribose 5-phosphate => 5-Phospho-alpha-D-ribose 1-diphosphate. ATP + D-Ribose 5-phosphate <=> AMP + 5-Phospho-alpha-D-ribose 1-diphosphate (R01049, EC 2.7.6.1). Catalysed by ribose-phosphate pyrophosphokinase: LRK53_06245, LRK53_11080.
1-(5'-Phosphoribosyl)-5-amino-4-imidazolecarboxamide <=> 5-Amino-4-imidazolecarboxyamide. 1-(5'-Phosphoribosyl)-5-amino-4-imidazolecarboxamide + Diphosphate <=> 5-Amino-4-imidazolecarboxyamide + 5-Phospho-alpha-D-ribose 1-diphosphate (R04378, EC 2.4.2.7). Catalysed by adenine phosphoribosyltransferase: LRK53_05235.
AMP => Adenine. AMP + H2O <=> Adenine + D-Ribose 5-phosphate (R00182, EC 3.2.2.4). Catalysed by AMP nucleosidase: LRK53_04010; pyrimidine/purine-5'-nucleotide nucleosidase: ppnN (LRK53_14750).
Hypoxanthine => IMP. IMP + Diphosphate <=> Hypoxanthine + 5-Phospho-alpha-D-ribose 1-diphosphate (R01132, EC 2.4.2.8). Catalysed by hypoxanthine phosphoribosyltransferase: LRK53_11925.
Adenine <=> Deoxyadenosine. Deoxyadenosine + Orthophosphate <=> Adenine + 2-Deoxy-D-ribose 1-phosphate (R02557, EC 2.4.2.1). Catalysed by purine-nucleoside phosphorylase: deoD.
dAMP <=> dADP. ATP + dAMP <=> ADP + dADP (R01547, EC 2.7.4.3). Catalysed by adenylate kinase: LRK53_01795.
dAMP <=> Deoxyadenosine. dAMP + H2O <=> Deoxyadenosine + Orthophosphate (R02088, EC 3.1.3.5). Catalysed by 5'-nucleotidase: LRK53_07955; 5'/3'-nucleotidase: surE.
Deoxyinosine <=> Hypoxanthine. Deoxyinosine + Orthophosphate <=> Hypoxanthine + 2-Deoxy-D-ribose 1-phosphate (R02748, EC 2.4.2.1). Catalysed by purine-nucleoside phosphorylase: deoD.
AMP <=> Adenine. AMP + Diphosphate <=> Adenine + 5-Phospho-alpha-D-ribose 1-diphosphate (R00190, EC 2.4.2.7). Catalysed by adenine phosphoribosyltransferase: LRK53_05235.
Adenosine <=> AMP. ATP + Adenosine <=> ADP + AMP (R00185, EC 2.7.1.20). Catalysed by adenosine kinase: LRK53_17820.
Adenosine <=> Adenine. Adenosine + Orthophosphate <=> Adenine + alpha-D-Ribose 1-phosphate (R01561, EC 2.4.2.1). Catalysed by purine-nucleoside phosphorylase: deoD; purine-nucleoside/S-methyl-5'-thioadenosine phosphorylase / adenosine deaminase: pgeF.
Xanthine => Xanthosine 5'-phosphate. Xanthosine 5'-phosphate + Diphosphate <=> Xanthine + 5-Phospho-alpha-D-ribose 1-diphosphate (R02142, EC 2.4.2.8). Catalysed by hypoxanthine phosphoribosyltransferase: LRK53_11925.
Xanthosine 5'-phosphate => Xanthosine. Xanthosine 5'-phosphate + H2O <=> Xanthosine + Orthophosphate (R02719, EC 3.1.3.5). Catalysed by 5'-nucleotidase: LRK53_07955; 5'/3'-nucleotidase: surE.
Xanthosine <=> Xanthine. Xanthosine + Orthophosphate <=> Xanthine + alpha-D-Ribose 1-phosphate (R02297, EC 2.4.2.1). Catalysed by purine-nucleoside phosphorylase: deoD.
P1,P4-Bis(5'-adenosyl)tetraphosphate => ADP. P1,P4-Bis(5'-adenosyl)tetraphosphate + H2O <=> 2 ADP (R00125, EC 3.6.1.41). Catalysed by bis(5'-nucleosyl)-tetraphosphatase (symmetrical): LRK53_16200.
ATP => AMP. ATP + H2O <=> AMP + Diphosphate (R00087, EC 3.6.1.9). Catalysed by nucleoside triphosphate diphosphatase: mazG (LRK53_05800).
ATP => 3',5'-Cyclic AMP. ATP <=> 3',5'-Cyclic AMP + Diphosphate (R00089, EC 4.6.1.1). Catalysed by adenylate cyclase: LRK53_07590, LRK53_11935.
Guanine => GMP. GMP + Diphosphate <=> Guanine + 5-Phospho-alpha-D-ribose 1-diphosphate (R01229, EC 2.4.2.8). Catalysed by hypoxanthine phosphoribosyltransferase: LRK53_11925.
dGTP => dGMP. dGTP + H2O <=> dGMP + Diphosphate (R01855, EC 3.6.1.-). Catalysed by XTP/dITP diphosphohydrolase: rdgB (LRK53_16800).
dGMP <=> Deoxyguanosine. dGMP + H2O <=> Deoxyguanosine + Orthophosphate (R01968, EC 3.1.3.5). Catalysed by 5'-nucleotidase: LRK53_07955; 5'/3'-nucleotidase: surE.
dGMP <=> dGDP. ATP + dGMP <=> ADP + dGDP (R02090, EC 2.7.4.8). Catalysed by guanylate kinase: gmk.
N6-Succino-2-amino-2'-deoxyadenylate => dZMP. N6-Succino-2-amino-2'-deoxyadenylate <=> dZMP + Fumarate (R12851, EC 4.3.2.2). Catalysed by adenylosuccinate lyase: purB.
dZMP => dZDP. dZMP + ATP <=> dZDP + ADP (R12852, EC 2.7.4.8). Catalysed by guanylate kinase: gmk.
dZDP => dZTP. dZDP + ATP <=> dZTP + ADP (R12853, EC 2.7.4.6). Catalysed by nucleoside-diphosphate kinase: ndk.
Deoxyguanosine <=> Guanine. Deoxyguanosine + Orthophosphate <=> Guanine + 2-Deoxy-D-ribose 1-phosphate (R01969, EC 2.4.2.1). Catalysed by purine-nucleoside phosphorylase: deoD.
GTP => GMP. GTP + H2O <=> GMP + Diphosphate (R00426, EC 3.6.1.9). Catalysed by nucleoside triphosphate diphosphatase: mazG.
GTP => Guanosine 3'-diphosphate 5'-triphosphate. ATP + GTP <=> AMP + Guanosine 3'-diphosphate 5'-triphosphate (R00429, EC 2.7.6.5). Catalysed by GTP pyrophosphokinase: LRK53_15870; GTP diphosphokinase / guanosine-3',5'-bis(diphosphate) 3'-diphosphatase: LRK53_16745.
Guanosine 3'-diphosphate 5'-triphosphate <=> Guanosine 3',5'-bis(diphosphate). Guanosine 3'-diphosphate 5'-triphosphate + H2O <=> Guanosine 3',5'-bis(diphosphate) + Orthophosphate (R03409, EC 3.6.1.11, 3.6.1.40). Catalysed by exopolyphosphatase / guanosine-5'-triphosphate,3'-diphosphate pyrophosphatase: LRK53_13600.
Guanosine 3',5'-bis(diphosphate) <=> GDP. Guanosine 3',5'-bis(diphosphate) + H2O <=> GDP + Diphosphate (R00336, EC 3.1.7.2). Catalysed by GTP diphosphokinase / guanosine-3',5'-bis(diphosphate) 3'-diphosphatase: LRK53_16745.
GTP => 3',5'-Cyclic GMP. GTP <=> 3',5'-Cyclic GMP + Diphosphate (R00434, EC 4.6.1.1). Catalysed by adenylate cyclase: LRK53_07590, LRK53_11935.
IDP <=> ITP. ATP + IDP <=> ADP + ITP (R00722, EC 2.7.4.6). Catalysed by nucleoside-diphosphate kinase: ndk.
ITP => IMP. ITP + H2O <=> IMP + Diphosphate (R00720, EC 3.6.1.66). Catalysed by XTP/dITP diphosphohydrolase: rdgB; nucleoside triphosphate diphosphatase: mazG.
ADP-ribose => D-Ribose 5-phosphate. ADP-ribose + H2O <=> AMP + D-Ribose 5-phosphate (R01054, EC 3.6.1.13, 3.6.1.-). Catalysed by ADP-ribose diphosphatase: LRK53_14880; ADP compounds hydrolase: nudE (LRK53_05790), nudE (LRK53_10225).
alpha-D-Ribose 1-phosphate <=> D-Ribose 5-phosphate (R01057, EC 5.4.2.2, 5.4.2.7). Catalysed by phosphoglucomutase: pgm (LRK53_18085); phosphopentomutase: LRK53_14675; phosphomannomutase / phosphoglucomutase: LRK53_17895.
XTP => Xanthosine 5'-phosphate. XTP + H2O <=> Xanthosine 5'-phosphate + Diphosphate (R02720, EC 3.6.1.66). Catalysed by XTP/dITP diphosphohydrolase: rdgB.
dIDP <=> dITP. ATP + dIDP <=> ADP + dITP (R03530, EC 2.7.4.6). Catalysed by nucleoside-diphosphate kinase: ndk.
dITP => 2'-Deoxyinosine 5'-phosphate. dITP + H2O <=> 2'-Deoxyinosine 5'-phosphate + Diphosphate (R03531, EC 3.6.1.66). Catalysed by XTP/dITP diphosphohydrolase: rdgB.
2',3'-Cyclic AMP => 3'-AMP. 2',3'-Cyclic AMP + H2O <=> 3'-AMP (R03537, EC 3.1.4.16). Catalysed by 2',3'-cyclic-nucleotide 2'-phosphodiesterase / 3'-nucleotidase: LRK53_03215.
3'-AMP => Adenosine. 3'-AMP + H2O <=> Adenosine + Orthophosphate (R01562, EC 3.1.3.6). Catalysed by 2',3'-cyclic-nucleotide 2'-phosphodiesterase / 3'-nucleotidase: LRK53_03215; 5'/3'-nucleotidase: surE.
2',3'-Cyclic GMP => Guanosine 3'-phosphate. 2',3'-Cyclic GMP + H2O <=> Guanosine 3'-phosphate (R05135, EC 3.1.4.16). Catalysed by 2',3'-cyclic-nucleotide 2'-phosphodiesterase / 3'-nucleotidase: LRK53_03215.
Guanosine 3'-phosphate => Guanosine. Guanosine 3'-phosphate + H2O <=> Guanosine + Orthophosphate (R02148, EC 3.1.3.6). Catalysed by 2',3'-cyclic-nucleotide 2'-phosphodiesterase / 3'-nucleotidase: LRK53_03215; 5'/3'-nucleotidase: surE.
Sulfate => Adenylyl sulfate. ATP + Sulfate <=> Diphosphate + Adenylyl sulfate (R00529, EC 2.7.7.4). Catalysed by bifunctional enzyme CysN/CysC: cysC (LRK53_04490); sulfate adenylyltransferase subunit 2: cysD (LRK53_04485).
Adenylyl sulfate => 3'-Phosphoadenylyl sulfate. ATP + Adenylyl sulfate <=> ADP + 3'-Phosphoadenylyl sulfate (R00509, EC 2.7.1.25). Catalysed by bifunctional enzyme CysN/CysC: cysC.

## Modules complete in this genome
De novo purine biosynthesis, PRPP + glutamine => IMP (M00048)
Adenine ribonucleotide biosynthesis, IMP => ADP,ATP (M00049)
Guanine ribonucleotide biosynthesis, IMP => GDP,GTP (M00050)
Deoxyribonucleotide biosynthesis, ADP/GDP/CDP/UDP => dATP/dGTP/dCTP/dUTP (M00053)
PRPP biosynthesis, ribose-5P => PRPP (M00005)
